L-arabinose degradation via L-ribulose in Aporhodopirellula rubra

Class: Carbohydrate degradation. Proteins placed by automatic annotation (unreviewed entries).

Sub-pathway: D-xylulose 5-phosphate from L-arabinose (bacterial route)
Step 1 of 3: L-arabinose isomerase (EC 5.3.1.4). Genes: araA (FHS27_001486, A0A7W5DY07)
  beta-L-arabinopyranose = L-ribulose [RHEA:14821]
Step 2 of 3: ribulokinase (EC 2.7.1.16). Genes: FHS27_001488 (A0A7W5DWX4)
  L-ribulose + ATP = L-ribulose 5-phosphate + ADP + H(+) [RHEA:22072]
